# Protein modification > phosphorylation > CAMK protein kinase superfamily > protein kinase (PEPRK)

Organism: Magnolia biondii
Source: MapMan bin assignment (PLAZA 5.0)

Genes assigned to this bin (2):
- MBI04_g40841_MAGBIO
- MBI06_g18786_MAGBIO

Identifier: 18.4.5.6
Parent bin: Protein modification > phosphorylation > CAMK protein kinase superfamily
